One subsystem of EMBL GEMs Bacillus horikoshii 20a, a genome-scale metabolic model of Bacillus horikoshii 20a: 4 reactions and 3 genes.
The model file names no subsystems; reactions are grouped by the subsystem or pathway that their identifiers have in BiGG, VMH, KEGG or MetaCyc, so a group may be only a fragment of its pathway.

- DCMP + H+ + H2O ⇌ DUMP + Ammonium in the cytosol. DCMP deaminase (EC 3.5.4.12), encoded by B4U37_RS15440.
- Cytosine + Alpha-D-Ribose 1-phosphate → Cytidine + Phosphate in the cytosol. Pyrimidine-nucleoside phosphorylase (cytosine) (EC 2.4.2.2), encoded by WP_088020292.1.
- Cytidine + ITP → CMP + H+ + IDP in the cytosol. ITP:cytidine 5'-phosphotransferase (EC 2.7.1.48), encoded by udk.
- ITP + Uridine → H+ + IDP + UMP in the cytosol. Uridine kinase (ITP:Uridine) (EC 2.7.1.48), encoded by udk.

Genes: B4U37_RS15440, udk, WP_088020292.1

Subsystem: Pyrimidine metabolism